# Thyroid cancer - Delphinapterus leucas (beluga whale)
KEGG pathway dle05216
Organism: Delphinapterus leucas (beluga whale) (Eukaryotes > Animals > Mammals > Artiodactyla)
The steps and any description are KEGG's general ones. This genome's genes are matched to them by orthology.
Class: Human Diseases > Cancer: specific types

Thyroid cancer is the most common endocrine malignancy and accounts for the majority of endocrine cancer- related deaths each year. More than 95% of thyroid carcinomas are derived from follicular cells. Their behavior varies from the indolent growing, well-differentiated papillary and follicular carcinomas (PTC and FTC, respectively) to the extremely aggressive undifferentiated carcinoma (UC). Somatic rearrangements of RET and TRK are almost exclusively found in PTC and may be found in early stages. The most distinctive molecular features of FTC are the prominence of aneuploidy and the high prevalence of RAS mutations and PAX8-PPAR{gamma} rearrangements. p53 seems to play a crucial role in the dedifferentiation process of thyroid carcinoma.

Interactions and regulation (reference wiring, genes placed by orthology):
- RET group (RET, CCDC6, NCOA4, 111188028 [CCDC6]) acts indirectly on HRAS/KRAS/NRAS.
- HRAS/KRAS/NRAS activates BRAF.
- BRAF activates MAP2K1/MAP2K2 by phosphorylation.
- MAP2K1/MAP2K2 activates MAPK1/MAPK3 by phosphorylation.
- NTRK1 group (NTRK1, TPM3, TPR, TFG, 111174776 [TPM3]) acts indirectly on HRAS/KRAS/NRAS.
- TSEN2/PAX8 binds RXRA/RXRB/RXRG.
- TP53 has lost its interaction with CDKN1A, GADD45G/GADD45B/GADD45A, BAX, BAK1, DDB2 and POLK.
- CTNNB1 dissociates from CDH1.
- CTNNB1 activates TCF7 group (TCF7, TCF7L1, TCF7L2, LEF1).
- TCF7 group induces expression of MYC and CCND1.

Genes:
- MAPK1 (111163022): mitogen-activated protein kinase 1 isoform X1 [K04371; EC 2.7.11.24]
- RET (111163990): proto-oncogene tyrosine-protein kinase receptor Ret isoform X1 [K05126; EC 2.7.10.1]
- MYC (111164391): myc proto-oncogene protein [K04377]
- TCF7L1 (111165393): transcription factor 7-like 1 isoform X1 [K04490]
- MAP2K2 (111165994): dual specificity mitogen-activated protein kinase kinase 2 isoform X1 [K04369; EC 2.7.12.2]
- NTRK1 (111167102): high affinity nerve growth factor receptor [K03176; EC 2.7.10.1]
- TPM3 (111167157): tropomyosin alpha-3 chain isoform X1 [K09290]
- CCDC6 (111167629): coiled-coil domain-containing protein 6 [K09288]
- GADD45G (111167640): growth arrest and DNA damage-inducible protein GADD45 gamma [K04402]
- TSEN2 (111168952): uncharacterized protein LOC111168952 isoform X1 [K08530]
- RXRG (111169246): retinoic acid receptor RXR-gamma isoform X1 [K08526]
- CTNNB1 (111169438): catenin beta-1 [K02105]
- NCOA4 (111169882): nuclear receptor coactivator 4 isoform X1 [K09289]
- HRAS (111170340): GTPase HRas isoform X1 [K02833]
- GADD45B (111170922): growth arrest and DNA damage-inducible protein GADD45 beta [K04402]
- LEF1 (111171490): lymphoid enhancer-binding factor 1 isoform X1 [K04492]
- TCF7L2 (111172300): transcription factor 7-like 2 isoform X1 [K04491]
- 111174776: tropomyosin alpha-3 chain-like [K09290]
- KRAS (111176851): GTPase KRas [K07827]
- RXRA (111177070): retinoic acid receptor RXR-alpha isoform X1 [K08524]
- BRAF (111177653): serine/threonine-protein kinase B-raf isoform X1 [K04365; EC 2.7.11.1]
- MAP2K1 (111177745): dual specificity mitogen-activated protein kinase kinase 1 [K04368; EC 2.7.12.2]
- GADD45A (111178438): growth arrest and DNA damage-inducible protein GADD45 alpha [K04402]
- RXRB (111178670): retinoic acid receptor RXR-beta isoform X1 [K08525]
- BAK1 (111178690): bcl-2 homologous antagonist/killer isoform X1 [K14021]
- CDKN1A (111178743): cyclin-dependent kinase inhibitor 1 [K06625]
- CDH1 (111179595): cadherin-1 [K05689]
- NRAS (111179996): GTPase NRas [K07828]
- BAX (111180640): apoptosis regulator BAX isoform X1 [K02159]
- MAPK3 (111182181): mitogen-activated protein kinase 3 [K04371; EC 2.7.11.24]
- TCF7 (111182442): transcription factor 7 isoform X1 [K02620]
- TFG (111183144): protein TFG isoform X1 [K09292]
- CCND1 (111183632): G1/S-specific cyclin-D1 [K04503]
- DDB2 (111183968): DNA damage-binding protein 2 isoform X1 [K10140]
- TPR (111184669): nucleoprotein TPR isoform X1 [K09291]
- POLK (111185272): DNA polymerase kappa [K03511; EC 2.7.7.7]
- TP53 (111185755): cellular tumor antigen p53 [K04451]
- PAX8 (111187442): paired box protein Pax-8 [K09293]
- 111188028: coiled-coil domain-containing protein 6 [K09288]

Diseases:
- Thyroid cancer (H00032)

Related pathways:
- PPAR signaling pathway; MAPK signaling pathway; p53 signaling pathway; Wnt signaling pathway; Adherens junction
